D-ribose degradation in Alteromonas naphthalenivorans

Class: Carbohydrate metabolism. Proteins placed by automatic annotation (unreviewed entries).

Sub-pathway: D-ribose 5-phosphate from beta-D-ribopyranose
Step 2 of 2: ribokinase (EC 2.7.1.15). Genes: rbsK (ambt_02410, F5ZBV7)
  D-ribose + ATP = D-ribose 5-phosphate + ADP + H(+) [RHEA:13697]
